Target: Fgf23
Organism: Rattus norvegicus (translated from human by orthology)
Identifier: Q8VI82
Protein name: Fibroblast growth factor 23

Regulation collected from pathway and interaction resources:
A0A8I5ZV45 inhibits Fgf23 [PhosphoSite, REACH, RLIMS-P, SIGNOR, Sparser, iPTMnet; PMID 24706917, 25026495, 25833681, 27134818, 27219044, 32093234, 33759783]
Fgfr3 acts on Fgf23 [CellCall, HINT, HPRD, PhosphoPoint, Wang; PMID 37286607, 12032146]
Kl (Klotho) activates Fgf23 [HINT, Wang; PMID 29342138, 37286607]
Fgfr2 acts on Fgf23 [CellCall, HPRD, PhosphoPoint, Wang; PMID 12032146]
Signalling regulators without a cited paper, each inhibits Fgf23: Mapk1, Mapk3, Src [Wang]
E2f4 regulates transcription of Fgf23 [HTRIdb; PMID 17531812]
Phosphorylation at Ser180 by A0A8I5ZV45 [PhosphoSite, REACH, RLIMS-P, SIGNOR, Sparser; PMID 24706917, 25026495, 25833681, 27134818, 27219044, 32093234, 33759783]
Phosphorylation at Ser207 by A0A8I5ZV45 [PhosphoSite]
Phosphorylation at Ser212 by A0A8I5ZV45 [PhosphoSite]
Binding partners, no direction known: Alg3 [KEGG]; Nr4a2 [KEGG]